293424.5 (emmamglass/bacterialvaginosis_interactions): Aminobenzoate degradation
Organism: uncultured Gardnerella sp.
4 reactions and 2 genes.
The model file names no subsystems; reactions are grouped by the subsystem or pathway that their identifiers have in BiGG, VMH, KEGG or MetaCyc, so a group may be only a fragment of its pathway.
The model names genes by KEGG entries, such as lagg:B0E33_10030. These are probably homologs, not this organism's own genes.

1. nitrosobenzene:NADP+ oxidoreductase (rxn31962_c), EC 1.7.1.-
   Nitrobenzol + NADPH + H+ <=> Nitrosobenzene + H2O + NADP  (cytosol)
   Genes: ag:AAK26512

2. hydroxylaminobenzene:NADP+ oxidoreductase (rxn32220_c), EC 1.7.1.-
   NADPH + H+ + Nitrosobenzene <=> N-Hydroxyarylamine + NADP  (cytosol)
   Genes: ag:AAK26512

3. Acylamide aminohydrolase (rxn03869_c), EC 3.5.1.4
   Benzamide + H2O => Benzoate + NH3  (cytosol)
   Genes: lagg:B0E33_10030

4. 4-Hydroxybenzoate Carboxy-Lyase (Phenol-Forming) (rxn00921_c), EC 4.1.1.61
   4-Hydroxybenzoate + H+ => CO2 + Phenol  (cytosol)

Genes: ag:AAK26512, lagg:B0E33_10030